L-methionine biosynthesis via de novo pathway in Prunus yedoensis var. nudiflora

Class: Amino-acid biosynthesis. Proteins placed by automatic annotation (unreviewed entries).

Sub-pathway: L-homoserine from L-aspartate
Step 1 of 3: aspartate kinase (EC 2.7.2.4). Genes: Pyn_17916 (A0A314XIT0), Pyn_34348 (A0A314XQL1), Pyn_10378 (A0A314XTK8), Pyn_20569 (A0A314YNW8)
  L-aspartate + ATP = 4-phospho-L-aspartate + ADP [RHEA:23776]
Step 1 of 3: aspartate kinase (EC 2.7.2.4); homoserine dehydrogenase (EC 1.1.1.3). Genes: Pyn_00731 (A0A314ZA01), Pyn_29677 (A0A315A2L7)
  L-aspartate + ATP = 4-phospho-L-aspartate + ADP [RHEA:23776]
  L-homoserine + NADP(+) = L-aspartate 4-semialdehyde + NADPH + H(+) [RHEA:15761]
Step 2 of 3: aspartate-semialdehyde dehydrogenase (EC 1.2.1.11). Genes: Pyn_29660 (A0A314YVP6), Pyn_40554 (A0A314ZN30)
  L-aspartate 4-semialdehyde + phosphate + NADP(+) = 4-phospho-L-aspartate + NADPH + H(+) [RHEA:24284]
Step 3 of 3: homoserine dehydrogenase (EC 1.1.1.3). Genes: Pyn_40954 (A0A314UI01)
  L-homoserine + NADP(+) = L-aspartate 4-semialdehyde + NADPH + H(+) [RHEA:15761]

Sub-pathway: L-methionine from L-homocysteine (MetE route)
Step 1 of 1: 5-methyltetrahydropteroyltriglutamate--homocysteine S-methyltransferase (EC 2.1.1.14). Genes: Pyn_13084 (A0A314U7V8), Pyn_17345 (A0A314YCV0)
  5-methyltetrahydropteroyltri-L-glutamate + L-homocysteine = tetrahydropteroyltri-L-glutamate + L-methionine [RHEA:21196]
